Development of ureteric derived collecting system
Equus caballus pathway, WikiPathways WP5053
This pathway was inferred from Homo sapiens pathway WP5053.gpml (WP5053_r140093) with a 98.0% conversion rate.
Classified as: CAKUT; kidney disease; kidney cell; Fraser syndrome; signaling pathway; Pallister-Hall syndrome; Kallmann syndrome

This pathway describes the gene signaling pathway active in the development of the ureteric collection system in human kidney development. Mutations in essential genes within this pathway can lead to development of CAKUT (congenital anomalies of the kidney and urinary tract).

Steps of the pathway (the order is not curated; it follows the arrows of the diagram):
1. EYA1 binds SIX1 (PMID 15141091)
2. EYA1 stimulates GDNF (PMID 17785448)
3. BMP4 needs SIX1 (PMID 15141091)
4. SIX1 stimulates GDNF (PMID 15141091)
5. BMP4 stimulates SMAD1 (inhibited by FRAS1; PMID 17522159, 18787044)
6. BMP4 binds (BMPR1A, BMPR2) (PMID 29079659)
7. (BMPR1A, BMPR2) stimulates SMAD1 (PMID 29079659)
8. GDNF stimulates RET
9. RET stimulates (ETV4, ETV5) (PMID 19898483, 20463033)
10. DCN stimulates TGFB1 (PMID 9675033)
11. DCN inhibits TGFB1
12. TGFB1 stimulates SMAD1
13. [Kallmann syndrome] -- ANOS1
14. FRAS1 binds FREM2:FRAS1:FREM1 complex (PMID 16880404)
15. FRAS1 stimulates GDF11 (PMID 18787044)
16. FREM2:FRAS1:FREM1 complex stimulates ITGA8 (PMID 17462874)
17. ITGA8 stimulates FREM2:FRAS1:FREM1 complex (PMID 17462874)
18. ITGA8 stimulates GDNF (PMID 17537792)
19. GDF11 inhibits SMAD1 (PMID 12414726)
20. GDF11 stimulates HOXD11 (PMID 11203700)
21. HOXD11 stimulates SIX2 (PMID 17785448)
22. HOXD11 stimulates GDNF (PMID 17785448)
23. SIX2 stimulates GDNF (PMID 15327782)
24. GREM1 binds (BMPR1A, BMPR2) (PMID 29079659)
25. SHH stimulates SMO (PMID 16396903)
26. SMO stimulates GLI3 (PMID 16396903)
27. GLI3 stimulates TGFB2 (PMID 29945868)
28. GLI3 stimulates WNT11 (PMID 19809516)
29. GLI3 inhibits PAX2 (PMID 16396903, 26604140)
30. GLI3 stimulates RET (PMID 19809516)
31. PAX2 stimulates GDNF (PMID 15141091)
32. BMPER binds (BMPR1A, BMPR2) (PMID 29079659)
33. GRIP1 leads to FREM2:FRAS1:FREM1 complex
34. GPC3 modifies (BMPR1A, BMPR2) (PMID 29079659)
35. CTDNEP1 binds (BMPR1A, BMPR2) (PMID 29079659)
36. CRIM1 binds (BMPR1A, BMPR2) (PMID 29079659)
37. HOXA11 stimulates ITGA8 (PMID 12060755)
38. FST binds (BMPR1A, BMPR2) (PMID 29079659)
39. BMP2 binds (BMPR1A, BMPR2) (PMID 29079659)
40. BMP5 binds (BMPR1A, BMPR2) (PMID 29079659)
41. BMP7 binds (BMPR1A, BMPR2) (PMID 29079659)
42. GFRA1 binds GDNF
43. Townes-Brocks syndrome -- SALL1
44. SALL1 stimulates GDNF
45. SPRY1 inhibits RET (Evidence in mouse only; PMID 23064016)
46. (RARA, RARG, RARB) stimulates RET (PMID 10021334, 11138002)
47. WNT11 stimulates GDNF

Also drawn, without a connecting line: VANGL2; CELSR1; CCND1; GLI1; GLI2; MYCN

Gene products (49): FREM2, VANGL2, CELSR1, GPC3, HOXD11, BMP5, WNT11, CCND1, RARA, SHH, RET, BMP4, RARG, GRIP1, GDF11, ETV4, FST, CTDNEP1, MYCN, TGFB2, BMPER, ETV5, CRIM1, ANOS1, SIX1, ITGA8, SALL1, FRAS1, SPRY1, GREM1, BMPR1A, SMAD1, BMP7, EYA1, RARB, TGFB1, HOXA11, GFRA1, PAX2, DCN, GDNF, BMP2, GLI1, SMO, BMPR2, GLI3, FREM1, SIX2, GLI2

Linked pathways: Kallmann syndrome
Diagram labels: BMP signaling cascade with role in CAKUT; control branching of uretric system; SHH/SMO axis; required for normal kidney development GLI3 in the normal form is required - vs. transcriptional repressor form - in the ureteric cell lineage to decrease renal branching morphogenesis; Retinoic acid signalling
Notes on components:
- BMP5: found only in mouse so far
- FST: found only in mouse so far
- CTDNEP1: found only in mouse so far
- CRIM1: found only in mouse so far
- ANOS1: also known as KAL-1, KAL1
- BMP7: found only in mouse so far
- BMP2: found only in mouse so far
Literature for components:
- FREM2: PMID 15838507
- VANGL2: PMID 27597235
- CELSR1: PMID 27597235
- WNT11: PMID 12783789
- GRIP1: PMID 22510445, 24357607
- ANOS1: PMID 9719154, 10340754
- SIX1: PMID 16971658
- SALL1: PMID 16971658, 9425907
- FRAS1: PMID 12766769
- EYA1: PMID 16971658, 9361030
- TGFB1: PMID 14656760
- PAX2: PMID 16971658
References:
- Oh SP et al. (2002) Activin type IIA and IIB receptors mediate Gdf11 signaling in axial vertebral patterning. Genes Dev. PMID 12414726
- Kohlhase J et al. (1998) Mutations in the SALL1 putative transcription factor gene cause Townes-Brocks syndrome. Nat Genet. PMID 9425907
- Mendelsohn C et al. (1999) Stromal cells mediate retinoid-dependent functions essential for renal development. Development. PMID 10021334
- Heidet L et al. (2017) Targeted Exome Sequencing IdentifiesPBX1as Involved in Monogenic Congenital Anomalies of the Kidney and Urinary Tract. J Am Soc Nephrol. PMID 28566479
- Gamer LW et al. (2001) Gdf11 is a negative regulator of chondrogenesis and myogenesis in the developing chick limb. Dev Biol. PMID 11203700
- Pitera JE et al. (2012) Sprouty1 haploinsufficiency prevents renal agenesis in a model of Fraser syndrome. J Am Soc Nephrol. PMID 23064016
- Pitera JE et al. (2008) Fras1, a basement membrane-associated protein mutated in Fraser syndrome, mediates both the initiation of the mammalian kidney and the integrity of renal glomeruli. Hum Mol Genet. PMID 18787044
- Weber S et al. (2006) Prevalence of mutations in renal developmental genes in children with renal hypodysplasia: results of the ESCAPE study. J Am Soc Nephrol. PMID 16971658
- Abdelhak S et al. (1997) Clustering of mutations responsible for branchio-oto-renal (BOR) syndrome in the eyes absent homologous region (eyaHR) of EYA1. Hum Mol Genet. PMID 9361030
- Vogel MJ et al. (2012) Mutations in GRIP1 cause Fraser syndrome. J Med Genet. PMID 22510445
- Lu BC et al. (2009) Etv4 and Etv5 are required downstream of GDNF and Ret for kidney branching morphogenesis. Nat Genet. PMID 19898483
- Sanna-Cherchi S et al. (2017) Exome-wide Association Study Identifies GREB1L Mutations in Congenital Kidney Malformations. Am J Hum Genet. PMID 29100090
- Kuure S et al. (2010) The transcription factors Etv4 and Etv5 mediate formation of the ureteric bud tip domain during kidney development. Development. PMID 20463033
- Majumdar A et al. (2003) Wnt11 and Ret/Gdnf pathways cooperate in regulating ureteric branching during metanephric kidney development. Development. PMID 12783789
- Hardelin JP et al. (1999) Anosmin-1 is a regionally restricted component of basement membranes and interstitial matrices during organogenesis: implications for the developmental anomalies of X chromosome-linked Kallmann syndrome. Dev Dyn. PMID 10340754
- Brophy PD et al. (2017) A Gene Implicated in Activation of Retinoic Acid Receptor Targets Is a Novel Renal Agenesis Gene in Humans. Genetics. PMID 28739660
- McGregor L et al. (2003) Fraser syndrome and mouse blebbed phenotype caused by mutations in FRAS1/Fras1 encoding a putative extracellular matrix protein. Nat Genet. PMID 12766769
- Jadeja S et al. (2005) Identification of a new gene mutated in Fraser syndrome and mouse myelencephalic blebs. Nat Genet. PMID 15838507
- Gong KQ et al. (2007) A Hox-Eya-Pax complex regulates early kidney developmental gene expression. Mol Cell Biol. PMID 17785448
- Kiyozumi D et al. (2007) Frem3, a member of the 12 CSPG repeats-containing extracellular matrix protein family, is a basement membrane protein with tissue distribution patterns distinct from those of Fras1, Frem2, and QBRICK/Frem1. Matrix Biol. PMID 17462874
- Brodbeck S et al. (2004) The transcription factor Six2 activates expression of the Gdnf gene as well as its own promoter. Mech Dev. PMID 15327782
- Cain JE et al. (2009) GLI3 repressor controls nephron number via regulation of Wnt11 and Ret in ureteric tip cells. PLoS One. PMID 19809516
- Rasmussen M et al. (2018) Targeted gene sequencing and whole-exome sequencing in autopsied fetuses with prenatally diagnosed kidney anomalies. Clin Genet. PMID 29194579
- Valerius MT et al. (2002) Hoxa 11 is upstream of Integrin alpha8 expression in the developing kidney. Proc Natl Acad Sci U S A. PMID 12060755
- Kiyozumi D et al. (2006) Breakdown of the reciprocal stabilization of QBRICK/Frem1, Fras1, and Frem2 at the basement membrane provokes Fraser syndrome-like defects. Proc Natl Acad Sci U S A. PMID 16880404
- Michos O et al. (2007) Reduction of BMP4 activity by gremlin 1 enables ureteric bud outgrowth and GDNF/WNT11 feedback signalling during kidney branching morphogenesis. Development. PMID 17522159
- Schanze D et al. (2014) Fraser syndrome due to mutations in GRIP1--clinical phenotype in two families and expansion of the mutation spectrum. Am J Med Genet A. PMID 24357607
- van der Ven AT et al. (2018) Novel Insights into the Pathogenesis of Monogenic Congenital Anomalies of the Kidney and Urinary Tract. J Am Soc Nephrol. PMID 29079659
- Schönherr E et al. . PMID 9675033
- Rowan CJ et al. (2018) Hedgehog-GLI signaling inFoxd1-positive stromal cells promotes murine nephrogenesis via TGFβ signaling. Development. PMID 29945868
- Brzóska H� et al. (2016) Planar cell polarity genes Celsr1 and Vangl2 are necessary for kidney growth, differentiation, and rostrocaudal patterning. Kidney Int. PMID 27597235
- Hu MC et al. . PMID 16396903
- De Tomasi L et al. (2017) Mutations in GREB1L Cause Bilateral Kidney Agenesis in Humans and Mice. Am J Hum Genet. PMID 29100091
- Duke V et al. (1998) Proteinuria, hypertension and chronic renal failure in X-linked Kallmann's syndrome, a defined genetic cause of solitary functioning kidney. Nephrol Dial Transplant. PMID 9719154
- Ruf RG et al. (2004) SIX1 mutations cause branchio-oto-renal syndrome by disruption of EYA1-SIX1-DNA complexes. Proc Natl Acad Sci U S A. PMID 15141091
- Linton JM et al. (2007) The ECM protein nephronectin promotes kidney development via integrin alpha8beta1-mediated stimulation of Gdnf expression. Development. PMID 17537792
- Vrljicak P et al. (2004) Smad expression during kidney development. Am J Physiol Renal Physiol. PMID 14656760
- Batourina E et al. (2001) Vitamin A controls epithelial/mesenchymal interactions through Ret expression. Nat Genet. PMID 11138002
- Blake J et al. (2016) Urogenital development in Pallister-Hall syndrome is disrupted in a cell-lineage-specific manner by constitutive expression of GLI3 repressor. Hum Mol Genet. PMID 26604140